AGORA2 Providencia stuartii MRSN 2154: Cell wall biosynthesis
Organism: Providencia stuartii MRSN 2154
37 reactions and 31 genes.
Reactions are grouped by the subsystem they have in other AGORA2 strains.

1. R07384 (CDPEAS)
   CMP + 2 H+ + Plasmenylethanolamine <=> 1-Alkenyl-2-acylglycerol + CDP-ethanolamine(1-)  (cytoplasm)
   Genes: S70_RS03785 or mraY [WP_004921918.1]
   MetaNetX MNXR17268

2. Ethanolamine ammonia-lyase (ETHAAL), EC 4.3.1.7
   Ethanolamine => Acetaldehyde + Ammonium  (cytoplasm)
   Genes: purB [WP_004920784.1] or VQ573_RS00600 [WP_004926185.1] or S70_RS01425 or S70_RS09710
   Rhea 15316; KEGG R00749; MetaNetX MNXR97968

3. Ethanolamine phosphorylase (ETHAP), EC 4.99.1.-
   Ethanolamine + phosphate => (2-Aminoethyl)phosphonate + Hydrogen peroxide  (cytoplasm)
   Genes: cysG [WP_014656634.1] or S70_RS05490
   MetaNetX MNXR15609

4. glucosamine-1-phosphate N-acetyltransferase (G1PACT), EC 2.3.1.157
   Acetyl-CoA + D-Glucosamine 1-phosphate => N-Acetyl-D-glucosamine 1-phosphate + CoA + H+  (cytoplasm)
   Genes: 1157951.4.2078_5_4.peg
   MetaNetX MNXR2417

5. glutamine synthetase (uaaAgld) (GLNSP1), EC 6.3.1.2
   ATP + Ammonium + Undecaprenyl-diphospho-N-acetylmuramoyl-(N-acetylglucosamine)-L-alanyl-D-glutamyl-L-lysyl-D-alanyl-D-alanine => ADP + H+ + phosphate + Undecaprenyl-diphospho-N-acetylmuramoyl-(N-acetylglucosamine)-L-alanyl-D-glutaminyl-L-lysyl-D-alanyl-D-alanine  (cytoplasm)
   Genes: S70_RS08945
   MetaNetX MNXR83019

6. Hexadecanoyl(palmitoyl)-glycerol-3-phosphate O-acyltransferase (HDG3PACT)
   Glycerol 3-phosphate + fa6coa,Iso-C16:0 CoA Isohexadecanoyl-CoA <=> 1-hexadecanoyl-sn-glycerol 3-phosphate + CoA  (cytoplasm)
   Genes: plsY [WP_014657630.1] or S70_RS08220 or (S70_RS01635 and S70_RS14235)
   MetaNetX MNXR80496

7. phosphoglucosamine mutase (PGAMT), EC 5.4.2.10
   D-Glucosamine 1-phosphate <=> D-Glucosamine 6-phosphate  (cytoplasm)
   Genes: 1157951.4.2443_3.peg
   MetaNetX MNXR4183

8. Stearoyl-glycerol-3-phosphate O-acyltransferase (SGAT)
   Glycerol 3-phosphate + Stearoyl-CoA (n-C18:0CoA) => 1-octadecanoyl-sn-glycerol 3-phosphate + CoA  (cytoplasm)
   Genes: plsY [WP_014657630.1] or S70_RS08220 or (S70_RS01635 and S70_RS14235)
   MetaNetX MNXR92341

9. Tetradecanoyl-CoA(myristoyl)-glycerol-3-phosphate O-acyltransferase (TDG3PACT)
   Glycerol 3-phosphate + Tetradecanoyl-CoA (n-C14:0CoA) <=> 1-tetradecanoyl-sn-glycerol 3-phosphate + CoA  (cytoplasm)
   Genes: S70_RS08220 or plsY [WP_014657630.1] or (S70_RS14235 and S70_RS01635)
   MetaNetX MNXR28660

10. dTDP-4-amino-4,6-dideoxy-D-glucose acetyltransferase (TDPADGAT), EC 2.3.1.210
   Acetyl-CoA + dTDP-4-amino-4,6-dideoxy-D-galactose => CoA + dTDP-4-acetamido-4,6-dideoxy-D-galactose + H+  (cytoplasm)
   Genes: S70_RS11455
   MetaNetX MNXR94268

11. DTDP-4-Dehydrorhamnose 3, 5-Epimerase (TDPDRE), EC 5.1.3.13
   dTDP-4-dehydro-6-deoxy-alpha-D-glucose(2-) => dTDP-4-dehydro-6-deoxy-L-mannose(2-)  (cytoplasm)
   MetaNetX MNXR74752

12. myristoyl-lipoteichoic acid synthesis (n=24), linked, N-acetylglucosamine substituted (TECA5S140), EC 2.7.8.-
   Myristoyllipoteichoic acid (n=24), linked, unsubstituted + 24 UDP-N-acetyl-alpha-D-glucosamine(2-) <=> 24 H+ + Myristoyllipoteichoic acid (n=24), linked, N-acetyl-D-glucosamine + 24 UDP  (cytoplasm)
   Genes: S70_RS11425
   MetaNetX MNXR67455

13. palmitoyl-lipoteichoic acid synthesis (n=24), linked, N-acetylglucosamine substituted (TECA5S160), EC 2.7.8.-
   Palmitoyllipoteichoic acid (n=24), linked, unsubstituted + 24 UDP-N-acetyl-alpha-D-glucosamine(2-) <=> 24 H+ + Palmitoyllipoteichoic acid (n=24), linked, N-acetyl-D-glucosamine + 24 UDP  (cytoplasm)
   Genes: S70_RS11425
   MetaNetX MNXR67454

14. stearoyl-lipoteichoic acid synthesis (n=24), linked, N-acetylglucosamine substituted (TECA5S180), EC 2.7.8.-
   Stearoyllipoteichoic acid (n=24), linked, unsubstituted + 24 UDP-N-acetyl-alpha-D-glucosamine(2-) <=> 24 H+ + Stearoyllipoteichoic acid (n=24), linked, N-acetyl-D-glucosamine + 24 UDP  (cytoplasm)
   Genes: S70_RS11425
   MetaNetX MNXR67456

15. anteisopentadecanoyl-lipoteichoic acid synthesis (n=24), linked, N-acetylglucosamine substituted (TECA5SAI15), EC 2.7.8.-
   Anteisopentadecanoyllipoteichoic acid (n=24), linked, unsubstituted + 24 UDP-N-acetyl-alpha-D-glucosamine(2-) <=> Anteisopentadecanoyllipoteichoic acid (n=24), linked, N-acetyl-D-glucosamine + 24 H+ + 24 UDP  (cytoplasm)
   Genes: S70_RS11425
   MetaNetX MNXR67461

16. anteisoheptadecanoyl-lipoteichoic acid synthesis (n=24), linked, N-acetylglucosamine substituted (TECA5SAI17), EC 2.7.8.-
   Anteisoheptadecanoyllipoteichoic acid (n=24), linked, unsubstituted + 24 UDP-N-acetyl-alpha-D-glucosamine(2-) <=> Anteisoheptadecanoyllipoteichoic acid (n=24), linked, N-acetyl-D-glucosamine + 24 H+ + 24 UDP  (cytoplasm)
   Genes: S70_RS11425
   MetaNetX MNXR67458

17. isotetradecanoyl-lipoteichoic acid synthesis (n=24), linked, N-acetylglucosamine substituted (TECA5SI14), EC 2.7.8.-
   Isotetradecanoyllipoteichoic acid (n=24), linked, unsubstituted + 24 UDP-N-acetyl-alpha-D-glucosamine(2-) <=> 24 H+ + Isotetradecanoyllipoteichoic acid (n=24), linked, N-acetyl-D-glucosamine + 24 UDP  (cytoplasm)
   Genes: S70_RS11425
   MetaNetX MNXR67459

18. isopentadecanoyl-lipoteichoic acid synthesis (n=24), linked, N-acetylglucosamine substituted (TECA5SI15), EC 2.7.8.-
   Isopentadecanoyllipoteichoic acid (n=24), linked, unsubstituted + 24 UDP-N-acetyl-alpha-D-glucosamine(2-) <=> 24 H+ + Isopentadecanoyllipoteichoic acid (n=24), linked, N-acetyl-D-glucosamine + 24 UDP  (cytoplasm)
   Genes: S70_RS11425
   MetaNetX MNXR67460

19. isohexadecanoyl-lipoteichoic acid synthesis (n=24), linked, N-acetylglucosamine substituted (TECA5SI16), EC 2.7.8.-
   Isohexadecanoyllipoteichoic acid (n=24), linked, unsubstituted + 24 UDP-N-acetyl-alpha-D-glucosamine(2-) <=> 24 H+ + Isohexadecanoyllipoteichoic acid (n=24), linked, N-acetyl-D-glucosamine + 24 UDP  (cytoplasm)
   Genes: S70_RS11425
   MetaNetX MNXR67462

20. isoheptadecanoyl-lipoteichoic acid synthesis (n=24), linked, N-acetylglucosamine substituted (TECA5SI17), EC 2.7.8.-
   Isoheptadecanoyllipoteichoic acid (n=24), linked, unsubstituted + 24 UDP-N-acetyl-alpha-D-glucosamine(2-) <=> 24 H+ + Isoheptadecanoyllipoteichoic acid (n=24), linked, N-acetyl-D-glucosamine + 24 UDP  (cytoplasm)
   Genes: S70_RS11425
   MetaNetX MNXR67457

21. UDP-N-acetylenolpyruvoylglucosamine reductase (UAPGR), EC 1.1.1.158
   H+ + NADPH + UDP-N-acetyl-3-O-(1-carboxyvinyl)-D-glucosamine => NADP+ + UDP-N-acetylmuramate  (cytoplasm)
   Genes: S70_RS11060 or murB [WP_014657268.1]
   MetaNetX MNXR55988

22. UDP-N-acetylmuramoyl-L-alanine synthetase (UAMAS), EC 6.3.2.8
   L-alanine + ATP + UDP-N-acetylmuramate => ADP + H+ + phosphate + UDP-N-acetylmuramoyl-L-alanine  (cytoplasm)
   Genes: S70_RS03765 or bioD [WP_004920048.1] or bioD [WP_014657770.1]
   MetaNetX MNXR55986

23. UDP-N-acetylmuramoyl-L-alanyl-D-glutamate synthetase (UAMAGS), EC 6.3.2.9
   ATP + D-Glutamate + UDP-N-acetylmuramoyl-L-alanine => ADP + H+ + phosphate + UDP-N-acetylmuramoyl-L-alanyl-D-glutamate  (cytoplasm)
   Genes: S70_RS03780
   MetaNetX MNXR5205

24. UDP-N-acetylmuramoyl-L-alanyl-D-glutamate:L-lysine ligase (AMAGLL)
   ATP + L-lysine + UDP-N-acetylmuramoyl-L-alanyl-D-glutamate <=> ADP + H+ + phosphate + UDP-N-acetylmuramoyl-L-alanyl-alpha-D-glutamyl-L-lysine  (cytoplasm)
   Genes: VQ573_RS06490 [WP_004921743.1] or S70_RS03545

25. UDP-N-acetylmuramoyl-L-alanyl-D-glutamyl-meso-2,6-diaminopimelate synthetase (UAAGDS), EC 6.3.2.13
   meso-2,6-Diaminoheptanedioate + ATP + UDP-N-acetylmuramoyl-L-alanyl-D-glutamate => ADP + H+ + phosphate + UDP-N-acetylmuramoyl-L-alanyl-D-gamma-glutamyl-meso-2,6-diaminopimelate  (cytoplasm)
   Genes: S70_RS03795
   MetaNetX MNXR5186

26. UDP-N-acetylmuramoyl-L-alanyl-D-glutamyl-meso-2,6-diaminopimeloyl-D-alanyl-D-alanine synthetase (UGMDDS), EC 6.3.2.15
   D-Alanyl-D-alanine + ATP + UDP-N-acetylmuramoyl-L-alanyl-D-gamma-glutamyl-meso-2,6-diaminopimelate => ADP + H+ + phosphate + UDP-N-acetylmuramoyl-L-alanyl-D-glutamyl-meso-2,6-diaminopimeloyl-D-alanyl-D-alanine  (cytoplasm)
   MetaNetX MNXR5251

27. phospho-N-acetylmuramoyl-pentapeptide-transferase (meso-2,6-diaminopimelate) (PAPPT3), EC 2.7.8.13
   Undecaprenyl phosphate + UDP-N-acetylmuramoyl-L-alanyl-D-glutamyl-meso-2,6-diaminopimeloyl-D-alanyl-D-alanine => Undecaprenyl-diphospho-N-acetylmuramoyl-L-alanyl-D-glutamyl-meso-2,6-diaminopimeloyl-D-alanyl-D-alanine + UMP  (cytoplasm)
   Genes: S70_RS03785 or mraY [WP_004921918.1]
   MetaNetX MNXR4101

28. UDP-N-acetylglucosamine-N-acetylmuramyl-(pentapeptide)pyrophosphoryl-undecaprenol N-acetylglucosamine transferase (UAGPT3), EC 2.4.1.227
   UDP-N-acetyl-alpha-D-glucosamine(2-) + Undecaprenyl-diphospho-N-acetylmuramoyl-L-alanyl-D-glutamyl-meso-2,6-diaminopimeloyl-D-alanyl-D-alanine => H+ + Undecaprenyl-diphospho-N-acetylmuramoyl-(N-acetylglucosamine)-L-ala-D-glu-meso-2,6-diaminopimeloyl-D-ala-D-ala + UDP  (cytoplasm)
   Genes: murG [WP_004921911.1] or S70_RS03770
   MetaNetX MNXR55985

29. glutamine synthetase (uaagmda) (GLNSP3), EC 6.3.1.2
   ATP + Ammonium + Undecaprenyl-diphospho-N-acetylmuramoyl-(N-acetylglucosamine)-L-ala-D-glu-meso-2,6-diaminopimeloyl-D-ala-D-ala => ADP + H+ + phosphate + Undecaprenyl-diphospho-N-acetylmuramoyl-(N-acetylglucosamine)-L-alanyl-D-glutaminyl-meso-2,6-diaminopimeloyl-D-alanyl-D-alanine  (cytoplasm)
   Genes: S70_RS08945
   MetaNetX MNXR83021

30. Peptidoglycan subunit synthesis (PEPGLY)
   Peptidoglycan polymer (n-1 subunits) + H+ + Undecaprenyl-diphospho-N-acetylmuramoyl-(N-acetylglucosamine)-L-ala-D-glu-meso-2,6-diaminopimeloyl-D-ala-D-ala => Peptidoglycan polymer (n subunits) + CO2 + Undecaprenyl diphosphate  (cytoplasm)
   Genes: S70_RS09835
   MetaNetX MNXR67415

31. undecaprenyl-diphosphatase (UDCPDP), EC 3.6.1.27
   H2O + Undecaprenyl diphosphate => H+ + phosphate + Undecaprenyl phosphate  (cytoplasm)
   Genes: ybjG [WP_004918034.1]
   MetaNetX MNXR55989

32. UDP-N-acetylglucosamine:undecaprenylphosphate N-acetylglucosamine -1-phosphate transferase (ACGAMT), EC 2.7.8.33
   UDP-N-acetyl-alpha-D-glucosamine(2-) + Undecaprenyl phosphate => UMP + Undecaprenyl diphospho N-acetyl-glucosamine  (cytoplasm)
   Genes: S70_RS11425
   MetaNetX MNXR81467

33. phospho-N-acetylmuramoyl-pentapeptide-transferase (gamma-glutamate) (PAPPT2), EC 2.7.8.13
   UDP-N-acetylmuramoyl-L-alanyl-gamma-D-glutamyl-L-lysyl-D-alanyl-D-alanine + Undecaprenyl phosphate => Undecaprenyl-diphospho-N-acetylmuramoyl-L-alanyl-gamma-D-glutamyl-L-lysyl-D-alanyl-D-alanine + UMP  (cytoplasm)
   Genes: S70_RS03785 or mraY [WP_004921918.1]
   MetaNetX MNXR55822

34. UDP-N-acetylglucosamine-N-acetylmuramyl-(pentapeptide)pyrophosphoryl-undecaprenol N-acetylglucosamine transferase (UAGPT2), EC 2.4.1.227
   Undecaprenyl-diphospho-N-acetylmuramoyl-L-alanyl-gamma-D-glutamyl-L-lysyl-D-alanyl-D-alanine + UDP-N-acetyl-alpha-D-glucosamine(2-) => H+ + Undecaprenyl-diphospho-N-acetylmuramoyl-(N-acetylglucosamine)-L-alanyl-gamma-D-glutamyl-L-lysyl-D-alanyl-D-alanine + UDP  (cytoplasm)
   Genes: murG [WP_004921911.1] or S70_RS03770
   MetaNetX MNXR55984

35. glutamine synthetase (uaaGgla) (GLNSP2), EC 6.3.1.2
   ATP + Ammonium + Undecaprenyl-diphospho-N-acetylmuramoyl-(N-acetylglucosamine)-L-alanyl-gamma-D-glutamyl-L-lysyl-D-alanyl-D-alanine => ADP + H+ + phosphate + Undecaprenyl-diphospho-N-acetylmuramoyl-(N-acetylglucosamine)-L-alanyl-D-isoglutaminyl-L-lysyl-D-alanyl-D-alanine  (cytoplasm)
   Genes: S70_RS08945
   MetaNetX MNXR83020

36. Undecaprenyl diphosphate synthase (UDCPDPS), EC 2.5.1.31
   Farnesyl diphosphate + 8 Isopentenyl diphosphate => 8 Diphosphate + Undecaprenyl diphosphate  (cytoplasm)
   Genes: S70_RS14735
   MetaNetX MNXR55990

37. URFGTT, EC 2.1.1.-
   2-Octaprenyl-6-methoxy-1,4-benzoquinone + S-Adenosyl-L-methionine => 2-Octaprenyl-3-methyl-6-methoxy-1,4-benzoquinone + S-Adenosyl-L-homocysteine + H+  (cytoplasm)
   Genes: 1157951.4.1549_13.peg
   MetaNetX MNXR56039

Genes: S70_RS11425, VQ573_RS06490, S70_RS03545, S70_RS03785, mraY, purB, VQ573_RS00600, S70_RS01425, S70_RS09710, cysG, S70_RS05490, 1157951.4.2078_5_4.peg, S70_RS08945, plsY, S70_RS08220, S70_RS01635, S70_RS14235, S70_RS09835, 1157951.4.2443_3.peg, S70_RS11455, S70_RS03795, murG, S70_RS03770, S70_RS03780, S70_RS03765, bioD, S70_RS11060, murB, ybjG, S70_RS14735, 1157951.4.1549_13.peg